Pathway: Two-component system - Mycolicibacterium rhodesiae
KEGG pathway mrh02020
Organism: Mycolicibacterium rhodesiae (Prokaryotes > Bacteria > Actinomycetota > Mycolicibacterium)
Projected from a reference pathway through KEGG orthologs, so not all of it need apply to this organism.
Class: Environmental Information Processing > Signal transduction

Interactions and regulation (reference wiring, genes placed by orthology):
  MycrhN_1607 [narL] induces expression of MycrhN_6026 [narG], MycrhN_6025 [narH], MycrhN_6024 [narJ] and MycrhN_6023 [narI].
  Orthophosphate is linked to MycrhN_1120 [senX3] (relation type not given).
  MycrhN_1120 [senX3] activates MycrhN_1119 [regX3] by phosphorylation.
  MycrhN_1119 [regX3] induces expression of MycrhN_2570 [pstS] and MycrhN_1120 [senX3].
  Potassium cation activates MycrhN_3443 [kdpD].
  MycrhN_3443 [kdpD] activates MycrhN_3442 [kdpE] by phosphorylation.
  MycrhN_3442 [kdpE] induces expression of MycrhN_3446 [kdpA], MycrhN_3445 [kdpB] and MycrhN_3444 [kdpC].
  MycrhN_3338 [mprB] activates MycrhN_3337 [mprA] by phosphorylation.
  MycrhN_3337 [mprA] induces expression of MycrhN_3339 [pepD]/MycrhN_3564 [pepD].
  CO is linked to MycrhN_3255 [devS] (relation type not given).
  MycrhN_3255 [devS] activates MycrhN_3241 [devR] by phosphorylation.
  Nitric oxide is linked to MycrhN_3255 [devS] (relation type not given).
  Oxygen is linked to MycrhN_1540 [prrB]/MycrhN_2664 [prrB]/MycrhN_4980 [prrB] (relation type not given).
  MycrhN_1540 [prrB]/MycrhN_2664 [prrB]/MycrhN_4980 [prrB] activates MycrhN_1541 [prrA]/MycrhN_2665 [prrA] by phosphorylation.
  MycrhN_1475 [trcS] activates MycrhN_1476 [trcR] by phosphorylation.
  MycrhN_0397 [mtrB] activates MycrhN_0398 [mtrA] by phosphorylation.
  MycrhN_0398 [mtrA] induces expression of MycrhN_1819 [dnaA].
  MycrhN_5859 [glnD] activates MycrhN_5860 [glnB].

Genes:
  MycrhN_1120: signal transduction histidine kinase [K07768; EC 2.7.13.3]
  MycrhN_1119: response regulator with CheY-like receiver domain and winged-helix DNA-binding domain [K07776]
  MycrhN_2570: phosphate ABC transporter, phosphate-binding protein [K02040]
  MycrhN_2060: trypsin-like serine protease with C-terminal PDZ domain [K04771; EC 3.4.21.107]
  MycrhN_3696: trypsin-like serine protease with C-terminal PDZ domain [K04771; EC 3.4.21.107]
  MycrhN_3443: osmosensitive K+ channel histidine kinase [K07646; EC 2.7.13.3]
  MycrhN_3442: response regulator with CheY-like receiver domain and winged-helix DNA-binding domain [K07667]
  MycrhN_3446: K+-transporting ATPase, KdpA [K01546]
  MycrhN_3445: K+-transporting ATPase, B subunit [K01547; EC 7.2.2.6]
  MycrhN_3444: K+-transporting ATPase, c chain [K01548]
  MycrhN_5199: hypothetical protein [K07793]
  MycrhN_5200: Tripartite tricarboxylate transporter TctB family [K07794]
  MycrhN_5201: hypothetical protein [K07795]
  MycrhN_5313: uncharacterized protein required for cytochrome oxidase assembly [K02259; EC 1.17.99.9]
  MycrhN_3338: signal transduction histidine kinase [K07653; EC 2.7.13.3]
  MycrhN_3337: response regulator with CheY-like receiver domain and winged-helix DNA-binding domain [K07669]
  MycrhN_3339: trypsin-like serine protease with C-terminal PDZ domain [K08372; EC 3.4.21.-]
  MycrhN_3564: trypsin-like serine protease with C-terminal PDZ domain [K08372; EC 3.4.21.-]
  MycrhN_0397: signal transduction histidine kinase [K07654; EC 2.7.13.3]
  MycrhN_0398: response regulator with CheY-like receiver domain and winged-helix DNA-binding domain [K07670]
  MycrhN_1819: chromosomal replication initiator protein DnaA [K02313]
  MycrhN_1540: signal transduction histidine kinase [K07655; EC 2.7.13.3]
  MycrhN_2664: signal transduction histidine kinase [K07655; EC 2.7.13.3]
  MycrhN_4980: signal transduction histidine kinase [K07655; EC 2.7.13.3]
  MycrhN_1541: response regulator with CheY-like receiver domain and winged-helix DNA-binding domain [K07671]
  MycrhN_2665: response regulator with CheY-like receiver domain and winged-helix DNA-binding domain [K07671]
  MycrhN_1475: signal transduction histidine kinase [K07656; EC 2.7.13.3]
  MycrhN_1476: response regulator with CheY-like receiver domain and winged-helix DNA-binding domain [K07672]
  MycrhN_2361: D-alanyl-D-alanine dipeptidase [K08641; EC 3.4.13.22]
  MycrhN_3668: D-alanyl-D-alanine carboxypeptidase [K07260; EC 3.4.17.14]
  MycrhN_3702: citrate lyase beta subunit [K01644; EC 4.1.3.34]
  MycrhN_4092: citrate lyase beta subunit [K01644; EC 4.1.3.34]
  MycrhN_5640: citrate lyase beta subunit [K01644; EC 4.1.3.34]
  MycrhN_5812: citrate lyase beta subunit [K01644; EC 4.1.3.34]
  MycrhN_3714: malic enzyme [K00027; EC 1.1.1.38]
  MycrhN_5537: malic enzyme [K00027; EC 1.1.1.38]
  MycrhN_1607: response regulator containing a CheY-like receiver domain and an HTH DNA-binding domain [K07684]
  MycrhN_6026: respiratory nitrate reductase, alpha subunit [K00370; EC 1.7.5.1, 1.7.99.-]
  MycrhN_6025: nitrate reductase, beta subunit [K00371; EC 1.7.5.1, 1.7.99.-]
  MycrhN_6023: respiratory nitrate reductase, gamma subunit [K00374; EC 1.7.5.1, 1.7.99.-]
  MycrhN_6024: nitrate reductase molybdenum cofactor assembly chaperone [K00373]
  MycrhN_1224: signal transduction histidine kinase [K07675; EC 2.7.13.3]
  MycrhN_0262: fatty acid desaturase [K10255; EC 1.14.19.23, 1.14.19.45]
  MycrhN_3255: histidine kinase,GAF domain-containing protein [K07682; EC 2.7.13.3]
  MycrhN_3241: response regulator containing a CheY-like receiver domain and an HTH DNA-binding domain [K07695]
  MycrhN_2152: helicase/secretion neighborhood ATPase [K02283; EC 7.4.2.8]
  MycrhN_2153: hypothetical protein [K12510]
  MycrhN_2154: Flp pilus assembly protein TadC [K12511]
  MycrhN_5859: (protein-PII) uridylyltransferase [K00990; EC 2.7.7.59]
  MycrhN_5860: nitrogen regulatory protein PII [K04751]
  MycrhN_2083: glutamine synthetase, type III [K01915; EC 6.3.1.2]
  MycrhN_4144: glutamine synthetase [K01915; EC 6.3.1.2]
  MycrhN_4300: glutamine synthetase [K01915; EC 6.3.1.2]
  MycrhN_4480: glutamine synthetase, type I [K01915; EC 6.3.1.2]
  MycrhN_4485: glutamine synthetase, type I [K01915; EC 6.3.1.2]
  MycrhN_4889: glutamine synthetase [K01915; EC 6.3.1.2]
  MycrhN_5700: glutamine synthetase [K01915; EC 6.3.1.2]
  MycrhN_0943: acetyl-CoA acetyltransferase [K00626; EC 2.3.1.9]
  MycrhN_1482: acetyl-CoA acetyltransferase [K00626; EC 2.3.1.9]
  MycrhN_2312: acetyl-CoA acetyltransferase [K00626; EC 2.3.1.9]
  MycrhN_2616: acetyl-CoA acetyltransferase [K00626; EC 2.3.1.9]
  MycrhN_3024: acetyl-CoA acetyltransferase [K00626; EC 2.3.1.9]
  MycrhN_3108: acetyl-CoA acetyltransferase [K00626; EC 2.3.1.9]
  MycrhN_3317: acetyl-CoA acetyltransferase [K00626; EC 2.3.1.9]
  MycrhN_3510: acetyl-CoA acetyltransferase [K00626; EC 2.3.1.9]
  MycrhN_3850: acetyl-CoA acetyltransferase [K00626; EC 2.3.1.9]
  MycrhN_4854: acetyl-CoA acetyltransferase [K00626; EC 2.3.1.9]
  MycrhN_5191: acetyl-CoA acetyltransferase [K00626; EC 2.3.1.9]
  MycrhN_6068: acetyl-CoA acetyltransferase [K00626; EC 2.3.1.9]
  MycrhN_6080: acetyl-CoA acetyltransferase [K00626; EC 2.3.1.9]
  MycrhN_3489: Na+/H+ dicarboxylate symporter [K11103]
  MycrhN_5605: Ni,Fe-hydrogenase I small subunit [K06282; EC 1.12.99.6]
  MycrhN_5606: Ni,Fe-hydrogenase I large subunit [K06281; EC 1.12.99.6]
  MycrhN_2006: bacteriophytochrome (light-regulated signal transduction histidine kinase) [K11354; EC 2.7.13.3]
  MycrhN_2137: cAMP-binding protein [K10914]
  MycrhN_4585: cytochrome bd-type quinol oxidase, subunit 1 [K00425; EC 7.1.1.7]
  MycrhN_4584: cytochrome d oxidase cyd, subunit II [K00426; EC 7.1.1.7]
  MycrhN_4451: protein-tyrosine-phosphatase [K25307; EC 3.1.3.48]
  MycrhN_1285: cellobiohydrolase A (1,4-beta-cellobiosidase A) [K01179; EC 3.2.1.4]
  MycrhN_6104: cellobiohydrolase A (1,4-beta-cellobiosidase A) [K01179; EC 3.2.1.4]
